A KEGG organism pathway
Organism: Denitrovibrio acetiphilus (Prokaryotes > Bacteria > Deferribacterota > Denitrovibrio)
The steps and any description are KEGG's general ones. This genome's genes are matched to them by orthology.

Reactions:
NADPH + Glutathione disulfide => NADP+ + Glutathione. 2 Glutathione + NADP+ <=> Glutathione disulfide + NADPH + H+ (R00115, EC 1.8.1.7). Catalysed by glutathione reductase (NADPH): Dacet_1815.
Glutathione => Glutathione disulfide. Hydrogen peroxide + 2 Glutathione <=> Glutathione disulfide + 2 H2O (R00274, EC 1.11.1.9). Catalysed by glutathione peroxidase: Dacet_2512.
Cys-Gly => Glycine + L-Cysteine. Cys-Gly + H2O <=> L-Cysteine + Glycine (R00899, EC 3.4.11.1). Catalysed by leucyl aminopeptidase: Dacet_0051.
R-S-Cysteinylglycine => S-Substituted L-cysteine + Glycine. R-S-Cysteinylglycine + H2O <=> S-Substituted L-cysteine + Glycine (R04951, EC 3.4.11.1). Catalysed by leucyl aminopeptidase: Dacet_0051.
NADP+ => NADPH. Isocitrate + NADP+ <=> 2-Oxoglutarate + CO2 + NADPH + H+ (R00267, EC 1.1.1.42). Catalysed by isocitrate dehydrogenase: Dacet_2347.

Compounds on the reference map, across all species:
NADPH; NADP+; Acetyl-CoA; L-Glutamate; Glycine; Glutathione; Ascorbate; L-Ornithine; L-Cysteine; Glutathione disulfide; Putrescine; L-Amino acid; Spermidine; gamma-L-Glutamyl-L-cysteine; Spermine; RX; Cys-Gly; Cadaverine; 5-Oxoproline; Trypanothione; R-S-Glutathione; Trypanothione disulfide; Bis-gamma-glutamylcystine; (5-L-Glutamyl)-L-amino acid; Dehydroascorbate; S-Substituted L-cysteine; S-Substituted N-acetyl-L-cysteine; R-S-Cysteinylglycine; Glutathionylspermidine; Glutathionylspermine; Bis(glutathionyl)spermine; Bis(glutathionyl)spermine disulfide; Aminopropylcadaverine; Glutathionylaminopropylcadaverine; Homotrypanothione; Homotrypanothione disulfide; Tryparedoxin; Tryparedoxin disulfide

Name of this pathway: Glutathione metabolism - Denitrovibrio acetiphilus
KEGG pathway dap00480
Class: Metabolism > Metabolism of other amino acids

Related pathways:
Arginine biosynthesis; Alanine, aspartate and glutamate metabolism; Cysteine and methionine metabolism; Taurine and hypotaurine metabolism; Cyanoamino acid metabolism
